Organism: Chenopodium quinoa
Source: MapMan bin assignment (MapMan store resource 546)

Genes assigned to this bin (2):
- aur62007027-ra
- aur62019890-ra

MapMan bin: Protein biosynthesis > organelle machinery > mitochondrial ribosome biogenesis > small ribosomal subunit proteome > component mS22
Identifier: 17.6.1.3.20
Parent bin: Protein biosynthesis > organelle machinery > mitochondrial ribosome biogenesis > small ribosomal subunit proteome
